# Riboflavin metabolism - Oceanicola sp. D3
KEGG pathway ocd00740
Organism: Oceanicola sp. D3 (Prokaryotes > Bacteria > Alphaproteobacteria > Oceanicola)
Projected from a reference pathway through KEGG orthologs, so not all of it need apply to this organism.
Class: Metabolism > Metabolism of cofactors and vitamins

Riboflavin biosynthesis, plants and bacteria, GTP => riboflavin/FMN/FAD (module M00125, partly present)
(1) GTP => 2,5-Diamino-6-(5-phospho-D-ribosylamino)pyrimidin-4(3H)-one. GTP + 4 H2O <=> Formate + 2,5-Diamino-6-(5-phospho-D-ribosylamino)pyrimidin-4(3H)-one + 2 Orthophosphate (R00425, EC 3.5.4.25). Catalysed by GTP cyclohydrolase II: ribA (FHY55_00385); 3,4-dihydroxy 2-butanone 4-phosphate synthase / GTP cyclohydrolase II: ribB (FHY55_14995).
(2) 2,5-Diamino-6-(5-phospho-D-ribosylamino)pyrimidin-4(3H)-one => 5-Amino-6-(5'-phosphoribosylamino)uracil. 2,5-Diamino-6-(5-phospho-D-ribosylamino)pyrimidin-4(3H)-one + H2O <=> 5-Amino-6-(5'-phosphoribosylamino)uracil + Ammonia (R03459, EC 3.5.4.26). Catalysed by diaminohydroxyphosphoribosylaminopyrimidine deaminase / 5-amino-6-(5-phosphoribosylamino)uracil reductase: ribD (FHY55_15025).
(3) 5-Amino-6-(5'-phosphoribosylamino)uracil => 5-Amino-6-(5'-phospho-D-ribitylamino)uracil. 5-Amino-6-(5'-phospho-D-ribitylamino)uracil + NADP+ <=> 5-Amino-6-(5'-phosphoribosylamino)uracil + NADPH + H+ (R03458, EC 1.1.1.193). Catalysed by diaminohydroxyphosphoribosylaminopyrimidine deaminase / 5-amino-6-(5-phosphoribosylamino)uracil reductase: ribD.
(4) 5-Amino-6-(5'-phospho-D-ribitylamino)uracil => 5-Amino-6-(1-D-ribitylamino)uracil. Reaction R07280. No gene is listed for this step.
(5) New starting compound: D-Ribulose 5-phosphate => L-3,4-Dihydroxybutan-2-one 4-phosphate. D-Ribulose 5-phosphate <=> L-3,4-Dihydroxybutan-2-one 4-phosphate + Formate (R07281, EC 4.1.99.12). Catalysed by 3,4-dihydroxy 2-butanone 4-phosphate synthase / GTP cyclohydrolase II: ribB.
(6) 5-Amino-6-(1-D-ribitylamino)uracil + L-3,4-Dihydroxybutan-2-one 4-phosphate => 6,7-Dimethyl-8-(D-ribityl)lumazine. 5-Amino-6-(1-D-ribitylamino)uracil + L-3,4-Dihydroxybutan-2-one 4-phosphate <=> 6,7-Dimethyl-8-(D-ribityl)lumazine + 2 H2O + Orthophosphate (R04457, EC 2.5.1.78). Catalysed by 6,7-dimethyl-8-ribityllumazine synthase: FHY55_08835, FHY55_14990.
(7) 6,7-Dimethyl-8-(D-ribityl)lumazine => Riboflavin. 2 6,7-Dimethyl-8-(D-ribityl)lumazine <=> Riboflavin + 5-Amino-6-(1-D-ribitylamino)uracil (R00066, EC 2.5.1.9). Catalysed by riboflavin synthase: FHY55_15005.
(8) Riboflavin => FMN. ATP + Riboflavin <=> ADP + FMN (R00549, EC 2.7.1.26). Catalysed by riboflavin kinase / FMN adenylyltransferase: FHY55_03875.
(9) FMN => FAD. ATP + FMN <=> Diphosphate + FAD (R00161, EC 2.7.7.2). Catalysed by riboflavin kinase / FMN adenylyltransferase: FHY55_03875.

Further reactions
* Dimethylallyl diphosphate => Dimethylallyl phosphate. Dimethylallyl diphosphate + H2O <=> Dimethylallyl phosphate + Orthophosphate (R12896, EC 3.6.1.-). Catalysed by ADP-ribose diphosphatase: FHY55_13030.

Compounds on the reference map, across all species
FAD; GTP; FMN; D-Ribulose 5-phosphate; Dimethylallyl diphosphate; Riboflavin; Ribitol; Reduced riboflavin; 5-Amino-6-(5'-phosphoribosylamino)uracil; 2,5-Diamino-6-(5-phospho-D-ribosylamino)pyrimidin-4(3H)-one; FADH2; Prenol; Lumichrome; Reduced FMN; Dimethylbenzimidazole; 6,7-Dimethyl-8-(D-ribityl)lumazine; 5-Amino-6-(5'-phospho-D-ribitylamino)uracil; 5-Amino-6-(1-D-ribitylamino)uracil; 7-Hydroxy-6-methyl-8-ribityllumazine; L-3,4-Dihydroxybutan-2-one 4-phosphate; 2-Amino-5-formylamino-6-(5-phospho-D-ribosylamino)pyrimidin-4(3H)-one; 2,5-Diamino-6-(5-phospho-D-ribitylamino)pyrimidin-4(3H)-one; Dimethylallyl phosphate; Prenylated FMNH2

Related pathways
* Pentose phosphate pathway; Pentose and glucuronate interconversions; Purine metabolism; Porphyrin metabolism; Terpenoid backbone biosynthesis
